Pentose and glucuronate interconversions in Turicibacter sanguinis ERR2230131
Subsystem of AGORA2 Turicibacter sanguinis ERR2230131, a genome-scale metabolic model of Turicibacter sanguinis ERR2230131, version 2.01. It holds 5 reactions and 5 genes.

1. L-arabinitol:NADP oxidoreductase (ABTOXy), EC 1.1.1.21
   L-arabinitol + NADP+ ⇌ L-arabinose + H+ + NADPH  (cytosol)
   Genes: ERR2230131.contigs.RAST.CDS.403 or ERR2230131.contigs.RAST.CDS.2390
   MetaNetX MNXR757

2. 2-dehydro-3-deoxygluconokinase (DDGLK), EC 2.7.1.178, 2.7.1.45
   2-Dehydro-3-deoxy-D-gluconate + ATP → 2-Dehydro-3-deoxy-D-gluconate 6-phosphate + ADP + H+  (cytosol)
   Genes: ERR2230131.contigs.RAST.CDS.624

3. glucuronate isomerase (D-glucuronate) (GUI1), EC 5.3.1.12
   D-glucuronate ⇌ D-Fructuronate  (cytosol)
   Genes: ERR2230131.contigs.RAST.CDS.617
   MetaNetX MNXR2849

4. glucuronate isomerase (D-galacturonate) (GUI2), EC 5.3.1.12
   D-Galacturonate ⇌ D-Tagaturonate  (cytosol)
   Genes: ERR2230131.contigs.RAST.CDS.617
   MetaNetX MNXR84894

5. tagaturonate reductase (TAGURr), EC 1.1.1.58
   D-Altronate + NAD+ ⇌ H+ + NADH + D-Tagaturonate  (cytosol)
   Genes: ERR2230131.contigs.RAST.CDS.618
   MetaNetX MNXR4977